Organism: Equus caballus

Receptors in cell-cell communication lists:
1. CLSTN3: listed by ConnectomeDB2025; inferred from the human pair; PMID 32434929
2. DAG1: listed by ConnectomeDB2025; inferred from the human pair; PMID 11470830
3. LRRTM2: listed by ConnectomeDB2025; inferred from the human pair; PMID 20064387
4. NLGN2: listed by ConnectomeDB2025; inferred from the human pair; PMID 21424692

Ligand: NRXN2